Organism: Cognaticolwellia beringensis. Proteins placed by automatic annotation (unreviewed entries).

Sub-pathway: 1-deoxy-D-xylulose 5-phosphate from D-glyceraldehyde 3-phosphate and pyruvate
Step 1 of 1: 1-deoxy-D-xylulose-5-phosphate synthase (EC 2.2.1.7). Genes: dxs (B5D82_00975, A0A222G3T4)
  D-glyceraldehyde 3-phosphate + pyruvate + H(+) = 1-deoxy-D-xylulose 5-phosphate + CO2 [RHEA:12605]

Pathway: 1-deoxy-D-xylulose 5-phosphate biosynthesis (metabolic intermediate biosynthesis) in Cognaticolwellia beringensis.
